Organism: Arabidopsis thaliana
Source: MapMan bin assignment (MapMan store resource 532)

Phosphatidate phosphatase (2):
PAH2, PAH1

Monogalactosyldiacylglycerol synthase (3):
- MGD2 (monogalactosyldiacylglycerol synthase 2)
- MGDC (monogalactosyldiacylglycerol synthase type C)
- MGD1 (monogalactosyl diacylglycerol synthase 1)

Digalactosyldiacylglycerol synthase (2):
DGD1, DGD2

Galactosyltransferase (1):
- SFR2 (Glycosyl hydrolase superfamily protein)

Plastidial UDP-glucose pyrophosphorylase (1):
- UGP3 (UDP-glucose pyrophosphorylase 3)

UDP-sulfoquinovose synthase (1):
SQD1

UDP-sulfoquinovose:DAG sulfoquinovosyltransferase (1):
- SQD2 (sulfoquinovosyldiacylglycerol 2)

MapMan bin: Lipid metabolism > galactolipid and sulfolipid biosynthesis
Identifier: 5.3
Parent bin: Lipid metabolism
Child terms with annotated genes: Lipid metabolism > galactolipid and sulfolipid biosynthesis > phosphatidate phosphatase (2); Lipid metabolism > galactolipid and sulfolipid biosynthesis > monogalactosyldiacylglycerol synthase (MGD) (3); Lipid metabolism > galactolipid and sulfolipid biosynthesis > digalactosyldiacylglycerol synthase (DGD) (2); Lipid metabolism > galactolipid and sulfolipid biosynthesis > galactolipid galactosyltransferase (SFR2) (1); Lipid metabolism > galactolipid and sulfolipid biosynthesis > plastidial UDP-glucose pyrophosphorylase (UGP) (1); Lipid metabolism > galactolipid and sulfolipid biosynthesis > UDP-sulfoquinovose synthase (SQD1) (1); Lipid metabolism > galactolipid and sulfolipid biosynthesis > UDP-sulfoquinovose:DAG sulfoquinovosyltransferase (SQD2) (1)
